Pathway: Quorum sensing - Lacticaseibacillus huelsenbergensis
KEGG pathway lhn02024
Organism: Lacticaseibacillus huelsenbergensis (Prokaryotes > Bacteria > Bacilli > Lacticaseibacillus)
Derived from the reference map by orthology, which does not show that the pathway is active here.
Only part of this genome's gene assignments is listed here.
Class: Cellular Processes > Cellular community - prokaryotes

Quorum sensing (QS) is a regulatory system that allows bacteria to share information about cell density and adjust gene expression accordingly. All QS bacteria produce and release chemical signal molecules called autoinducers (AIs) that increase in concentration as a function of cell density. The most commonly studied AIs belong to one of the following three categories: acylated homoserine lactones, also referred to as AI-1, used by Gram-negative bacteria; peptide signals, used by Gram-positive bacteria; and AI-2, used by both Gram-negative and Gram-positive bacteria. QS can be divided into at least 4 steps: production of AIs by the bacterial cell; release of AIs, either actively or passively, into the surrounding environment; recognition of AIs by specific receptors; and leading to changes in gene regulation once they exceed a threshold concentration. The processes controlled by QS include virulence, competence, conjugation, antibiotic production, motility, sporulation, and biofilm formation.

[Interactions and regulation (reference wiring, genes placed by orthology)]
- Key: -> activation, -| inhibition, => induced expression, =| repressed expression, --- binding, -+- dissociation, ..> indirect effect, -/- lost interaction, ... state change.
- LHUE1_001828 [luxS] is linked to R-THMF (relation type not given)

[Genes]
- LHUE1_000693: tagatose 1,6-diphosphate aldolase [K01635; EC 4.1.2.40]
- secA (LHUE1_001986): preprotein translocase subunit SecA [K03070; EC 7.4.2.8]
- secA2 (LHUE1_002150): preprotein translocase subunit SecA [K03070; EC 7.4.2.8]
- secE (LHUE1_000397): preprotein translocase subunit SecE [K03073]
- secG (LHUE1_002027): preprotein translocase subunit SecG [K03075]
- ffh (LHUE1_002638): signal recognition particle subunit SRP54 [K03106; EC 3.6.5.4]
- ftsY (LHUE1_002642): fused signal recognition particle receptor [K03110]
- yajC (LHUE1_000817): preprotein translocase subunit YajC [K03210]
- yajC (LHUE1_001834): preprotein translocase subunit YajC [K03210]
- yidC (LHUE1_001074): YidC/Oxa1 family membrane protein insertase [K03217]
- yidC (LHUE1_002713): YidC/Oxa1 family membrane protein insertase [K03217]
- LHUE1_001828: S-ribosylhomocysteine lyase [K07173; EC 4.4.1.21]
- LHUE1_000057: peptide ABC transporter substrate-binding protein [K15580]
- LHUE1_000952: peptide ABC transporter substrate-binding protein [K15580]
